One subsystem of EMBL GEMs Rubritepida flocculans DSM 14296, a genome-scale metabolic model of Rubritepida flocculans DSM 14296: 118 reactions and 61 genes.
The model file names no subsystems; reactions are grouped by the subsystem or pathway that their identifiers have in BiGG, VMH, KEGG or MetaCyc, so a group may be only a fragment of its pathway.

1. 1,2 diacylglycerol transport via flipping (periplasm to cytoplasm, n-C12:0)
   1,2-Diacyl-sn-glycerol (didodecanoyl, n-C12:0) [periplasm] → 1,2-Diacyl-sn-glycerol (didodecanoyl, n-C12:0) [cytosol]

2. 1,2 diacylglycerol transport via flipping (periplasm to cytoplasm, n-C14:0)
   1,2-Diacyl-sn-glycerol (ditetradecanoyl, n-C14:0) [periplasm] → 1,2-Diacyl-sn-glycerol (ditetradecanoyl, n-C14:0) [cytosol]

3. 1,2 diacylglycerol transport via flipping (periplasm to cytoplasm, n-C14:1)
   1,2-Diacyl-sn-glycerol (ditetradec-7-enoyl, n-C14:1) [periplasm] → 1,2-Diacyl-sn-glycerol (ditetradec-7-enoyl, n-C14:1) [cytosol]

4. 1,2 diacylglycerol transport via flipping (periplasm to cytoplasm, n-C16:0)
   1,2-Diacyl-sn-glycerol (dihexadecanoyl, n-C16:0) [periplasm] → 1,2-Diacyl-sn-glycerol (dihexadecanoyl, n-C16:0) [cytosol]

5. 2-Acyl-sn-glycero-3-phosphoethanolamine (n-C12:0) transporter via facilitated diffusion (periplasm)
   2-Acyl-sn-glycero-3-phosphoethanolamine (n-C12:0) [periplasm] → 2-Acyl-sn-glycero-3-phosphoethanolamine (n-C12:0) [cytosol]

6. 2-Acyl-sn-glycero-3-phosphoethanolamine (n-C14:0) transporter via facilitated diffusion (periplasm)
   2-Acyl-sn-glycero-3-phosphoethanolamine (n-C14:0) [periplasm] → 2-Acyl-sn-glycero-3-phosphoethanolamine (n-C14:0) [cytosol]

7. 2-Acyl-sn-glycero-3-phosphoethanolamine (n-C14:1) transporter via facilitated diffusion (periplasm)
   2-Acyl-sn-glycero-3-phosphoethanolamine (n-C14:1) [periplasm] → 2-Acyl-sn-glycero-3-phosphoethanolamine (n-C14:1) [cytosol]

8. 2-Acyl-sn-glycero-3-phosphoethanolamine (n-C16:1) transporter via facilitated diffusion (periplasm)
   2-Acyl-sn-glycero-3-phosphoethanolamine (n-C16:1) [periplasm] → 2-Acyl-sn-glycero-3-phosphoethanolamine (n-C16:1) [cytosol]

9. 2-Acyl-sn-glycero-3-phosphoethanolamine (n-C18:1) transporter via facilitated diffusion (periplasm)
   2-Acyl-sn-glycero-3-phosphoethanolamine (n-C18:1) [periplasm] → 2-Acyl-sn-glycero-3-phosphoethanolamine (n-C18:1) [cytosol]

10. 2-Acyl-sn-glycero-3-phosphoglycerol (n-C14:0) transporter via facilitated diffusion (periplasm)
   2-Acyl-sn-glycero-3-phosphoglycerol (n-C14:0) [periplasm] → 2-Acyl-sn-glycero-3-phosphoglycerol (n-C14:0) [cytosol]

11. 2-Acyl-sn-glycero-3-phosphoglycerol (n-C14:1) transporter via facilitated diffusion (periplasm)
   2-Acyl-sn-glycero-3-phosphoglycerol (n-C14:1) [periplasm] → 2-Acyl-sn-glycero-3-phosphoglycerol (n-C14:1) [cytosol]

12. D Glycerate 2 phosphate phosphate antiporter periplasm
   Phosphate [cytosol] + D-Glycerate 2-phosphate [periplasm] → D-Glycerate 2-phosphate [cytosol] + Phosphate [periplasm]

13. 3-hydroxypropionate transport via proton symport (periplasm)
   3-Hydroxypropanoate [cytosol] + H+ [cytosol] → 3-Hydroxypropanoate [periplasm] + H+ [periplasm]

14. H+/Isovalerate symport (periplasm)
   H+ [periplasm] + 3-Methylbutanoic acid [periplasm] → H+ [cytosol] + 3-Methylbutanoic acid [cytosol]
   Genes: WP_027283647.1

15. Na+/Isovalerate symport (periplasm)
   Sodium [periplasm] + 3-Methylbutanoic acid [periplasm] → Sodium [cytosol] + 3-Methylbutanoic acid [cytosol]
   Genes: WP_027283647.1

16. 3 Phospho D glycerate phosphate antiporter periplasm
   Phosphate [cytosol] + 3-Phospho-D-glycerate [periplasm] → 3-Phospho-D-glycerate [cytosol] + Phosphate [periplasm]

17. 4 hydroxyphenylacetate transport in via proton symport periplasm
   H+ [periplasm] + 4-Hydroxyphenylacetate [periplasm] → H+ [cytosol] + 4-Hydroxyphenylacetate [cytosol]
   Genes: WP_027285223.1 or WP_084602654.1

18. 4-hydroxy-L-threonine transport
   H+ [periplasm] + 4-Hydroxy-L-threonine [periplasm] ⇌ 4-Hydroxy-L-threonine [cytosol] + H+ [cytosol]

19. Cisaconitate transport periplasm
   Cis-Aconitate [periplasm] → Cis-Aconitate [cytosol]

20. Acetate reversible transport via proton symport (periplasm)
   Acetate [periplasm] + H+ [periplasm] ⇌ Acetate [cytosol] + H+ [cytosol]
   Genes: WP_027283647.1

21. Na+/Acetate symport (periplasm)
   Acetate [periplasm] + Sodium [periplasm] ⇌ Acetate [cytosol] + Sodium [cytosol]
   Genes: WP_027283647.1

22. D-alanyl-D-alanine (DalaDala) transport via ABC system (periplasm)
   ATP [cytosol] + H2O [cytosol] + D-Alanyl-D-alanine [periplasm] → ADP [cytosol] + D-Alanyl-D-alanine [cytosol] + H+ [cytosol] + Phosphate [cytosol]
   Genes: (WP_027284736.1 and WP_027284738.1 and WP_027285888.1 and WP_051213306.1 and WP_084602943.1) or (WP_027284736.1 and WP_027285888.1 and WP_037300012.1 and WP_051213306.1 and WP_084602943.1) or (WP_027285888.1 and WP_037300012.1 and WP_051213306.1 and WP_084602540.1 and WP_084602943.1)

23. L-arginine transport via ABC system (periplasm), EC 3.6.3.21
   ATP [cytosol] + H2O [cytosol] + L-Arginine [periplasm] → ADP [cytosol] + L-Arginine [cytosol] + H+ [cytosol] + Phosphate [cytosol]
   Genes: WP_027283635.1 and WP_027283636.1 and WP_027283637.1 and WP_027283945.1

24. L-asparagine reversible transport via proton symport (periplasm)
   L-Asparagine [periplasm] + H+ [periplasm] ⇌ L-Asparagine [cytosol] + H+ [cytosol]

25. L-aspartate transport via ABC system (periplasm), EC 3.6.3.21
   ATP [cytosol] + H2O [cytosol] + L-Aspartate [periplasm] → ADP [cytosol] + L-Aspartate [cytosol] + H+ [cytosol] + Phosphate [cytosol]
   Genes: WP_027283635.1 and WP_027283636.1 and WP_027283637.1 and WP_027283945.1

26. Butanesulfonate transport via ABC system (periplasm)
   ATP [cytosol] + H2O [cytosol] + Butanesulfonate [periplasm] → ADP [cytosol] + Butanesulfonate [cytosol] + H+ [cytosol] + Phosphate [cytosol]

27. Butyrate transport via proton symport, reversible (periplasm)
   Butyrate (n-C4:0) [periplasm] + H+ [periplasm] ⇌ Butyrate (n-C4:0) [cytosol] + H+ [cytosol]
   Genes: WP_027283647.1

28. Butyrate transport via sodium symport (periplasm)
   Butyrate (n-C4:0) [periplasm] + Sodium [periplasm] → Butyrate (n-C4:0) [cytosol] + Sodium [cytosol]
   Genes: WP_027283647.1

29. Calcium transport via ABC system (periplasm), EC 3.6.3.8
   ATP [cytosol] + H2O [cytosol] + Calcium [periplasm] → ADP [cytosol] + Calcium [cytosol] + H+ [cytosol] + Phosphate [cytosol]
   Genes: WP_051213223.1

30. L-Cysteinylglycine (Cys-Gly) transport via ABC system (periplasm)
   ATP [cytosol] + H2O [cytosol] + Cys-Gly [periplasm] → ADP [cytosol] + Cys-Gly [cytosol] + H+ [cytosol] + Phosphate [cytosol]
   Genes: (WP_027284736.1 and WP_027284738.1 and WP_027285888.1 and WP_051213306.1 and WP_084602943.1) or (WP_027284736.1 and WP_027285888.1 and WP_037300012.1 and WP_051213306.1 and WP_084602943.1) or (WP_027285888.1 and WP_037300012.1 and WP_051213306.1 and WP_084602540.1 and WP_084602943.1)

31. CO2 transporter via diffusion (periplasm)
   CO2 [periplasm] ⇌ CO2 [cytosol]
   Genes: none (spontaneous)

32. D-alanine transport in via proton symport (periplasm)
   D-Alanine [periplasm] + H+ [periplasm] → D-Alanine [cytosol] + H+ [cytosol]

33. 1-deoxy-d-xyluose transport
   H+ [periplasm] + 1-deoxy-D-xylulose [periplasm] → 1-deoxy-D-xylulose [cytosol] + H+ [cytosol]

34. Ethanol reversible transport via diffusion (periplasm)
   Ethanol [periplasm] ⇌ Ethanol [cytosol]
   Genes: none (spontaneous)

35. Iron (II) transport via ABC system (GTP) (periplasm)
   GTP [cytosol] + H2O [cytosol] + Fe2+ [periplasm] → Fe2+ [cytosol] + GDP [cytosol] + H+ [cytosol] + Phosphate [cytosol]
   Genes: WP_027284770.1

36. Iron (III) transport via ABC system (GTP) (periplasm)
   GTP [cytosol] + H2O [cytosol] + Fe3+ [periplasm] → Fe3+ [cytosol] + GDP [cytosol] + H+ [cytosol] + Phosphate [cytosol]
   Genes: WP_027284770.1

37. Formamide transport
   Formamide [cytosol] ⇌ Formamide [periplasm]

38. Sn-glycerol-3-phosphocholine transport via ABC system (periplasm)
   ATP [cytosol] + H2O [cytosol] + Sn-Glycero-3-phosphocholine [periplasm] → ADP [cytosol] + Sn-Glycero-3-phosphocholine [cytosol] + H+ [cytosol] + Phosphate [cytosol]
   Genes: WP_027283560.1 and WP_027283562.1 and WP_027283563.1 and WP_084602533.1

39. Sn-glycerol-3-phosphoethanolamine transport via ABC system (periplasm)
   ATP [cytosol] + H2O [cytosol] + Sn-Glycero-3-phosphoethanolamine [periplasm] → ADP [cytosol] + Sn-Glycero-3-phosphoethanolamine [cytosol] + H+ [cytosol] + Phosphate [cytosol]
   Genes: WP_027283560.1 and WP_027283562.1 and WP_027283563.1 and WP_084602533.1

40. Sn-glycerol-3-phosphoglycerol transport via ABC system (periplasm)
   ATP [cytosol] + H2O [cytosol] + Glycerophosphoglycerol [periplasm] → ADP [cytosol] + Glycerophosphoglycerol [cytosol] + H+ [cytosol] + Phosphate [cytosol]
   Genes: WP_027283560.1 and WP_027283562.1 and WP_027283563.1 and WP_084602533.1

41. Sn-glycerol-3-phosphoethanolamine transport via ABC system (periplasm)
   ATP [cytosol] + H2O [cytosol] + Sn-Glycero-3-phospho-1-inositol [periplasm] → ADP [cytosol] + Sn-Glycero-3-phospho-1-inositol [cytosol] + H+ [cytosol] + Phosphate [cytosol]
   Genes: WP_027283560.1 and WP_027283562.1 and WP_027283563.1 and WP_084602533.1

42. Sn-glycerol-3-phosphoserine transport via ABC system (periplasm)
   ATP [cytosol] + H2O [cytosol] + Glycerophosphoserine [periplasm] → ADP [cytosol] + Glycerophosphoserine [cytosol] + H+ [cytosol] + Phosphate [cytosol]
   Genes: WP_027283560.1 and WP_027283562.1 and WP_027283563.1 and WP_084602533.1

43. D-galacturonate transport via proton symport, reversible (periplasm)
   D-Galacturonate [periplasm] + H+ [periplasm] ⇌ D-Galacturonate [cytosol] + H+ [cytosol]
   Genes: WP_027283473.1

44. D-gluconate transport via proton symport, reversible (periplasm)
   D-Gluconate [periplasm] + H+ [periplasm] ⇌ D-Gluconate [cytosol] + H+ [cytosol]

45. D-glucuronate transport via proton symport, reversible (periplasm)
   D-Glucuronate [periplasm] + H+ [periplasm] ⇌ D-Glucuronate [cytosol] + H+ [cytosol]
   Genes: WP_027283473.1

46. L-glutamate transport via ABC system (periplasm), EC 3.6.3.21
   ATP [cytosol] + H2O [cytosol] + L-Glutamate [periplasm] → ADP [cytosol] + L-Glutamate [cytosol] + H+ [cytosol] + Phosphate [cytosol]
   Genes: WP_027283635.1 and WP_027283636.1 and WP_027283637.1 and WP_027283945.1

47. L-glutamate transport via proton symport, reversible (periplasm)
   L-Glutamate [periplasm] + H+ [periplasm] ⇌ L-Glutamate [cytosol] + H+ [cytosol]
   Genes: WP_027283224.1 and WP_027283225.1 and WP_084602724.1

48. Na+/glutamate symport (periplasm)
   L-Glutamate [periplasm] + Sodium [periplasm] → L-Glutamate [cytosol] + Sodium [cytosol]
   Genes: WP_051212279.1

49. Sn-Glycerol 2-phosphate transport via ABC system (periplasm)
   ATP [cytosol] + H2O [cytosol] + Glycerol 2-phosphate [periplasm] → ADP [cytosol] + Glycerol 2-phosphate [cytosol] + H+ [cytosol] + Phosphate [cytosol]
   Genes: WP_027283560.1 and WP_027283562.1 and WP_027283563.1 and WP_084602533.1

50. Sn-Glycerol 3-phosphate transport via ABC system (periplasm), EC 3.6.3.20
   ATP [cytosol] + H2O [cytosol] + Glycerol 3-phosphate [periplasm] → ADP [cytosol] + Glycerol 3-phosphate [cytosol] + H+ [cytosol] + Phosphate [cytosol]
   Genes: WP_027283560.1 and WP_027283562.1 and WP_027283563.1 and WP_084602533.1

51. Glycerol transport via channel (periplasm)
   Glycerol [cytosol] ⇌ Glycerol [periplasm]
   Genes: none (spontaneous)

52. H2O transport via diffusion (periplasm)
   H2O [periplasm] ⇌ H2O [cytosol]
   Genes: WP_027284159.1 (can also be spontaneous)

53. Hexanoate transport via proton symport, reversible (periplasm)
   H+ [periplasm] + Hexanoate (n-C6:0) [periplasm] ⇌ H+ [cytosol] + Hexanoate (n-C6:0) [cytosol]

54. L-histidine transport via ABC system (periplasm), EC 3.6.3.21
   ATP [cytosol] + H2O [cytosol] + L-Histidine [periplasm] → ADP [cytosol] + H+ [cytosol] + L-Histidine [cytosol] + Phosphate [cytosol]
   Genes: WP_027283635.1 and WP_027283636.1 and WP_027283637.1 and WP_027283945.1

55. H+/K+ gastric/non-gastric P-ATPase and ABC ATPase (periplasm), EC 3.6.3.12
   ATP [cytosol] + H2O [cytosol] + Potassium [periplasm] → ADP [cytosol] + Potassium [cytosol] + Phosphate [cytosol] + H+ [periplasm]
   Genes: WP_027285830.1 and WP_027285832.1 and WP_084602926.1

56. ICITt kt
   H+ [periplasm] + Isocitrate [periplasm] ⇌ H+ [cytosol] + Isocitrate [cytosol]

57. L-isoleucine transport via ABC system (periplasm)
   ATP [cytosol] + H2O [cytosol] + L-Isoleucine [periplasm] → ADP [cytosol] + H+ [cytosol] + L-Isoleucine [cytosol] + Phosphate [cytosol]
   Genes: (WP_027283635.1 and WP_027283636.1 and WP_027283637.1 and WP_027283945.1) or (WP_027283729.1 and WP_027283730.1 and WP_027284228.1 and WP_027284240.1 and WP_051212197.1)

58. KDO(2)-lipid IV A transport via ABC system (periplasm)
   ATP [cytosol] + H2O [cytosol] + KDO(2)-lipid IV(A) [cytosol] → ADP [cytosol] + H+ [cytosol] + Phosphate [cytosol] + KDO(2)-lipid IV(A) [periplasm]
   Genes: WP_027284686.1

59. L-leucine transport via ABC system (periplasm)
   ATP [cytosol] + H2O [cytosol] + L-Leucine [periplasm] → ADP [cytosol] + H+ [cytosol] + L-Leucine [cytosol] + Phosphate [cytosol]
   Genes: (WP_027283635.1 and WP_027283636.1 and WP_027283637.1 and WP_027283945.1) or (WP_027283731.1 and WP_027283732.1 and WP_027284225.1 and WP_027284240.1) or (WP_027283729.1 and WP_027283730.1 and WP_027284228.1 and WP_027284240.1 and WP_051212197.1)

60. L-lysine transport out via proton antiport (cytoplasm to periplasm)
   L-Lysine [cytosol] + H+ [periplasm] → H+ [cytosol] + L-Lysine [periplasm]
   Genes: WP_027284936.1

61. Methanol reversible transport via diffusion (periplasm)
   Methanol [periplasm] ⇌ Methanol [cytosol]
   Genes: none (spontaneous)

62. L-methionine transport via ABC system (periplasm)
   ATP [cytosol] + H2O [cytosol] + L-Methionine [periplasm] → ADP [cytosol] + H+ [cytosol] + L-Methionine [cytosol] + Phosphate [cytosol]
   Genes: WP_027283635.1 and WP_027283636.1 and WP_027283637.1 and WP_027283945.1

63. Nitrate transport via ABC system (periplasm), EC 3.6.3.26
   ATP [cytosol] + H2O [cytosol] + Nitrate [periplasm] → ADP [cytosol] + H+ [cytosol] + Nitrate [cytosol] + Phosphate [cytosol]
   Genes: WP_027284360.1 and WP_051212591.1

64. Oxaloacetate transport via proton symport 2 H  periplasm
   2 H+ [periplasm] + Oxaloacetate [periplasm] → 2 H+ [cytosol] + Oxaloacetate [cytosol]

65. Phosphatidate transport via ABC system (n-C12:0, periplasm)
   ATP [cytosol] + H2O [cytosol] + 1,2-didodecanoyl-sn-glycerol 3-phosphate [cytosol] → ADP [cytosol] + H+ [cytosol] + Phosphate [cytosol] + 1,2-didodecanoyl-sn-glycerol 3-phosphate [periplasm]
   Genes: WP_027284686.1

66. Phosphatidate transport via ABC system (n-C14:0, periplasm)
   ATP [cytosol] + H2O [cytosol] + 1,2-ditetradecanoyl-sn-glycerol 3-phosphate [cytosol] → ADP [cytosol] + H+ [cytosol] + Phosphate [cytosol] + 1,2-ditetradecanoyl-sn-glycerol 3-phosphate [periplasm]
   Genes: WP_027284686.1

67. Phosphatidate transport via ABC system (n-C14:1, periplasm)
   ATP [cytosol] + H2O [cytosol] + 1,2-ditetradec-7-enoyl-sn-glycerol 3-phosphate [cytosol] → ADP [cytosol] + H+ [cytosol] + Phosphate [cytosol] + 1,2-ditetradec-7-enoyl-sn-glycerol 3-phosphate [periplasm]
   Genes: WP_027284686.1

68. Phosphatidate transport via ABC system (n-C16:0, periplasm)
   ATP [cytosol] + H2O [cytosol] + 1,2-dihexadecanoyl-sn-glycerol 3-phosphate [cytosol] → ADP [cytosol] + H+ [cytosol] + Phosphate [cytosol] + 1,2-dihexadecanoyl-sn-glycerol 3-phosphate [periplasm]
   Genes: WP_027284686.1

69. Phosphatidate transport via ABC system (n-C16:1, periplasm)
   ATP [cytosol] + H2O [cytosol] + 1,2-dihexadec-9-enoyl-sn-glycerol 3-phosphate [cytosol] → ADP [cytosol] + H+ [cytosol] + Phosphate [cytosol] + 1,2-dihexadec-9-enoyl-sn-glycerol 3-phosphate [periplasm]
   Genes: WP_027284686.1

70. Phosphatidate transport via ABC system (n-C18:0, periplasm)
   ATP [cytosol] + H2O [cytosol] + 1,2-dioctadecanoyl-sn-glycerol 3-phosphate [cytosol] → ADP [cytosol] + H+ [cytosol] + Phosphate [cytosol] + 1,2-dioctadecanoyl-sn-glycerol 3-phosphate [periplasm]
   Genes: WP_027284686.1

71. Phosphatidate transport via ABC system (n-C18:1, periplasm)
   ATP [cytosol] + H2O [cytosol] + 1,2-dioctadec-11-enoyl-sn-glycerol 3-phosphate [cytosol] → ADP [cytosol] + H+ [cytosol] + Phosphate [cytosol] + 1,2-dioctadec-11-enoyl-sn-glycerol 3-phosphate [periplasm]
   Genes: WP_027284686.1

72. Phenylacetic acid transport via sodium symport MSF
   Sodium [periplasm] + Phenylacetic acid [periplasm] ⇌ Sodium [cytosol] + Phenylacetic acid [cytosol]

73. Phosphatidylethanolamine transport via ABC system (n-C12:0, periplasm)
   ATP [cytosol] + H2O [cytosol] + Phosphatidylethanolamine (didodecanoyl, n-C12:0) [cytosol] → ADP [cytosol] + H+ [cytosol] + Phosphate [cytosol] + Phosphatidylethanolamine (didodecanoyl, n-C12:0) [periplasm]
   Genes: WP_027284686.1

74. Phosphatidylethanolamine transport via ABC system (n-C14:0, periplasm)
   ATP [cytosol] + H2O [cytosol] + Phosphatidylethanolamine (ditetradecanoyl, n-C14:0) [cytosol] → ADP [cytosol] + H+ [cytosol] + Phosphate [cytosol] + Phosphatidylethanolamine (ditetradecanoyl, n-C14:0) [periplasm]
   Genes: WP_027284686.1

75. Phosphatidylethanolamine transport via ABC system (n-C14:1, periplasm)
   ATP [cytosol] + H2O [cytosol] + Phosphatidylethanolamine (ditetradec-7-enoyl, n-C14:1) [cytosol] → ADP [cytosol] + H+ [cytosol] + Phosphate [cytosol] + Phosphatidylethanolamine (ditetradec-7-enoyl, n-C14:1) [periplasm]
   Genes: WP_027284686.1

76. Phosphatidylethanolamine transport via ABC system (n-C16:0, periplasm)
   ATP [cytosol] + H2O [cytosol] + Phosphatidylethanolamine (dihexadecanoyl, n-C16:0) [cytosol] → ADP [cytosol] + H+ [cytosol] + Phosphate [cytosol] + Phosphatidylethanolamine (dihexadecanoyl, n-C16:0) [periplasm]
   Genes: WP_027284686.1

77. Phosphatidylethanolamine transport via ABC system (n-C16:1, periplasm)
   ATP [cytosol] + H2O [cytosol] + Phosphatidylethanolamine (dihexadec-9enoyl, n-C16:1) [cytosol] → ADP [cytosol] + H+ [cytosol] + Phosphate [cytosol] + Phosphatidylethanolamine (dihexadec-9enoyl, n-C16:1) [periplasm]
   Genes: WP_027284686.1

78. Phosphatidylethanolamine transport via ABC system (n-C18:0, periplasm)
   ATP [cytosol] + H2O [cytosol] + Phosphatidylethanolamine (dioctadecanoyl, n-C18:0) [cytosol] → ADP [cytosol] + H+ [cytosol] + Phosphate [cytosol] + Phosphatidylethanolamine (dioctadecanoyl, n-C18:0) [periplasm]
   Genes: WP_027284686.1

79. Phosphatidylethanolamine transport via ABC system (n-C18:1, periplasm)
   ATP [cytosol] + H2O [cytosol] + Phosphatidylethanolamine (dioctadec-11-enoyl, n-C18:1) [cytosol] → ADP [cytosol] + H+ [cytosol] + Phosphate [cytosol] + Phosphatidylethanolamine (dioctadec-11-enoyl, n-C18:1) [periplasm]
   Genes: WP_027284686.1

80. Phosphatidylglycerol transport via ABC system (n-C12:0, periplasm)
   ATP [cytosol] + H2O [cytosol] + Phosphatidylglycerol (didodecanoyl, n-C12:0) [cytosol] → ADP [cytosol] + H+ [cytosol] + Phosphate [cytosol] + Phosphatidylglycerol (didodecanoyl, n-C12:0) [periplasm]
   Genes: WP_027284686.1

81. Phosphatidylglycerol transport via ABC system (n-C14:0, periplasm)
   ATP [cytosol] + H2O [cytosol] + Phosphatidylglycerol (ditetradecanoyl, n-C14:0) [cytosol] → ADP [cytosol] + H+ [cytosol] + Phosphate [cytosol] + Phosphatidylglycerol (ditetradecanoyl, n-C14:0) [periplasm]
   Genes: WP_027284686.1

82. Phosphatidylglycerol transport via ABC system (n-C14:1, periplasm)
   ATP [cytosol] + H2O [cytosol] + Phosphatidylglycerol (ditetradec-7-enoyl, n-C14:1) [cytosol] → ADP [cytosol] + H+ [cytosol] + Phosphate [cytosol] + Phosphatidylglycerol (ditetradec-7-enoyl, n-C14:1) [periplasm]
   Genes: WP_027284686.1

83. Phosphatidylglycerol transport via ABC system (n-C16:0, periplasm)
   ATP [cytosol] + H2O [cytosol] + Phosphatidylglycerol (dihexadecanoyl, n-C16:0) [cytosol] → ADP [cytosol] + H+ [cytosol] + Phosphate [cytosol] + Phosphatidylglycerol (dihexadecanoyl, n-C16:0) [periplasm]
   Genes: WP_027284686.1

84. Phosphatidylglycerol transport via ABC system (n-C16:1, periplasm)
   ATP [cytosol] + H2O [cytosol] + Phosphatidylglycerol (dihexadec-9-enoyl, n-C16:1) [cytosol] → ADP [cytosol] + H+ [cytosol] + Phosphate [cytosol] + Phosphatidylglycerol (dihexadec-9-enoyl, n-C16:1) [periplasm]
   Genes: WP_027284686.1

85. Phosphatidylglycerol transport via ABC system (n-C18:0, periplasm)
   ATP [cytosol] + H2O [cytosol] + Phosphatidylglycerol (dioctadecanoyl, n-C18:0) [cytosol] → ADP [cytosol] + H+ [cytosol] + Phosphate [cytosol] + Phosphatidylglycerol (dioctadecanoyl, n-C18:0) [periplasm]
   Genes: WP_027284686.1

86. Phosphatidylglycerol transport via ABC system (n-C18:1, periplasm)
   ATP [cytosol] + H2O [cytosol] + Phosphatidylglycerol (dioctadec-11-enoyl, n-C18:1) [cytosol] → ADP [cytosol] + H+ [cytosol] + Phosphate [cytosol] + Phosphatidylglycerol (dioctadec-11-enoyl, n-C18:1) [periplasm]
   Genes: WP_027284686.1

87. Phosphatidylglycerophosphate transport via ABC system (n-C12:0, periplasm)
   ATP [cytosol] + H2O [cytosol] + Phosphatidylglycerophosphate (didodecanoyl, n-C12:0) [cytosol] → ADP [cytosol] + H+ [cytosol] + Phosphate [cytosol] + Phosphatidylglycerophosphate (didodecanoyl, n-C12:0) [periplasm]
   Genes: WP_027284686.1

88. Phosphatidylglycerophosphate transport via ABC system (n-C14:0, periplasm)
   ATP [cytosol] + H2O [cytosol] + Phosphatidylglycerophosphate (ditetradecanoyl, n-C14:0) [cytosol] → ADP [cytosol] + H+ [cytosol] + Phosphate [cytosol] + Phosphatidylglycerophosphate (ditetradecanoyl, n-C14:0) [periplasm]
   Genes: WP_027284686.1

89. Phosphatidylglycerophosphate transport via ABC system (n-C14:1, periplasm)
   ATP [cytosol] + H2O [cytosol] + Phosphatidylglycerophosphate (ditetradec-7-enoyl, n-C14:1) [cytosol] → ADP [cytosol] + H+ [cytosol] + Phosphate [cytosol] + Phosphatidylglycerophosphate (ditetradec-7-enoyl, n-C14:1) [periplasm]
   Genes: WP_027284686.1

90. Phosphatidylglycerophosphate transport via ABC system (n-C16:0, periplasm)
   ATP [cytosol] + H2O [cytosol] + Phosphatidylglycerophosphate (dihexadecanoyl, n-C16:0) [cytosol] → ADP [cytosol] + H+ [cytosol] + Phosphate [cytosol] + Phosphatidylglycerophosphate (dihexadecanoyl, n-C16:0) [periplasm]
   Genes: WP_027284686.1

91. Phosphatidylglycerophosphate transport via ABC system (n-C16:1, periplasm)
   ATP [cytosol] + H2O [cytosol] + Phosphatidylglycerophosphate (dihexadec-9-enoyl, n-C16:1) [cytosol] → ADP [cytosol] + H+ [cytosol] + Phosphate [cytosol] + Phosphatidylglycerophosphate (dihexadec-9-enoyl, n-C16:1) [periplasm]
   Genes: WP_027284686.1

92. Phosphatidylglycerophosphate transport via ABC system (n-C18:0, periplasm)
   ATP [cytosol] + H2O [cytosol] + Phosphatidylglycerophosphate (dioctadecanoyl, n-C18:0) [cytosol] → ADP [cytosol] + H+ [cytosol] + Phosphate [cytosol] + Phosphatidylglycerophosphate (dioctadecanoyl, n-C18:0) [periplasm]
   Genes: WP_027284686.1

93. Phosphatidylglycerophosphate transport via ABC system (n-C18:1, periplasm)
   ATP [cytosol] + H2O [cytosol] + Phosphatidylglycerophosphate (dioctadec-11-enoyl, n-C18:1) [cytosol] → ADP [cytosol] + H+ [cytosol] + Phosphate [cytosol] + Phosphatidylglycerophosphate (dioctadec-11-enoyl, n-C18:1) [periplasm]
   Genes: WP_027284686.1

94. Inorganic diphosphatase (one proton translocation) (periplasm), EC 3.6.1.1
   H2O [cytosol] + Diphosphate [cytosol] → 2 Phosphate [cytosol] + H+ [periplasm]
   Genes: WP_084602983.1

95. H+/Propionate symporter (periplasm)
   H+ [periplasm] + Propionate (n-C3:0) [periplasm] → H+ [cytosol] + Propionate (n-C3:0) [cytosol]
   Genes: WP_027283647.1

96. Na+/Propionate symporter (periplasm)
   Sodium [periplasm] + Propionate (n-C3:0) [periplasm] → Sodium [cytosol] + Propionate (n-C3:0) [cytosol]
   Genes: WP_027283647.1

97. Propanol transport in via proton symport (periplasm)
   H+ [periplasm] + 1-Propanol [periplasm] → H+ [cytosol] + 1-Propanol [cytosol]

98. L-proline transport via ABC system (periplasm)
   ATP [cytosol] + H2O [cytosol] + L-Proline [periplasm] → ADP [cytosol] + H+ [cytosol] + Phosphate [cytosol] + L-Proline [cytosol]
   Genes: WP_027283635.1 and WP_027283636.1 and WP_027283637.1 and WP_027283945.1

99. L-Prolinylglycine (Pro-Gly) transport via ABC system (periplasm)
   ATP [cytosol] + H2O [cytosol] + L-Prolinylglycine [periplasm] → ADP [cytosol] + H+ [cytosol] + Phosphate [cytosol] + L-Prolinylglycine [cytosol]
   Genes: (WP_027284736.1 and WP_027284738.1 and WP_027285888.1 and WP_051213306.1 and WP_084602943.1) or (WP_027284736.1 and WP_027285888.1 and WP_037300012.1 and WP_051213306.1 and WP_084602943.1) or (WP_027285888.1 and WP_037300012.1 and WP_051213306.1 and WP_084602540.1 and WP_084602943.1)

100. Putrescine transport via ABC system (periplasm), EC 3.6.3.31
   ATP [cytosol] + H2O [cytosol] + Putrescine [periplasm] → ADP [cytosol] + H+ [cytosol] + Phosphate [cytosol] + Putrescine [cytosol]
   Genes: (WP_027283997.1 and WP_027284841.1 and WP_084602480.1 and WP_084602689.1) or (WP_027284839.1 and WP_027284840.1 and WP_027284841.1 and WP_084602689.1) or (WP_027284839.1 and WP_027284841.1 and WP_084602480.1 and WP_084602689.1)

101. Pyruvate reversible transport via proton symport (periplasm)
   H+ [periplasm] + Pyruvate [periplasm] ⇌ H+ [cytosol] + Pyruvate [cytosol]
   Genes: WP_027283647.1

102. Pyruvate transport via sodium symport
   Sodium [periplasm] + Pyruvate [periplasm] → Sodium [cytosol] + Pyruvate [cytosol]
   Genes: WP_027283647.1

103. Salmochelin S4 transport via ABC system periplasm
   ATP [cytosol] + H2O [cytosol] + Salmochelin-S4 [cytosol] → ADP [cytosol] + H+ [cytosol] + Phosphate [cytosol] + Salmochelin-S4 [periplasm]
   Genes: WP_051212482.1

104. D Tartrate facilitated transport periplasm
   D-tartrate [periplasm] ⇌ D-tartrate [cytosol]

105. Taurine transport via ABC system (periplasm), EC 3.6.3.36
   ATP [cytosol] + H2O [cytosol] + Taurine [periplasm] → ADP [cytosol] + H+ [cytosol] + Phosphate [cytosol] + Taurine [cytosol]

106. UHBZ1t LPAREN pp RPAREN
   H+ [periplasm] + 4-Hydroxybenzoate [periplasm] ⇌ 4-Hydroxybenzoate [cytosol] + H+ [cytosol]
   Genes: WP_051212449.1

107. L-valine transport via ABC system (periplasm)
   ATP [cytosol] + H2O [cytosol] + L-Valine [periplasm] → ADP [cytosol] + H+ [cytosol] + Phosphate [cytosol] + L-Valine [cytosol]
   Genes: (WP_027283635.1 and WP_027283636.1 and WP_027283637.1 and WP_027283945.1) or (WP_027283729.1 and WP_027283730.1 and WP_027284228.1 and WP_027284240.1 and WP_051212197.1)

108. L-cysteine export via ABC system (cytoplasm to periplasm), EC 3.6.3.21
   ATP [cytosol] + L-Cysteine [cytosol] + H2O [cytosol] → ADP [cytosol] + H+ [cytosol] + Phosphate [cytosol] + L-Cysteine [periplasm]
   Genes: WP_027285065.1 and WP_027285066.1

109. L-cysteine uptake via ABC system (periplasm), EC 3.6.3.21
   ATP [cytosol] + H2O [cytosol] + L-Cysteine [periplasm] → ADP [cytosol] + L-Cysteine [cytosol] + H+ [cytosol] + Phosphate [cytosol]
   Genes: WP_027284701.1 and WP_027284702.1 and WP_084602724.1

110. L-cysteine export via facilitated transport
   L-Cysteine [cytosol] → L-Cysteine [periplasm]
   Genes: WP_027283771.1 or WP_051212912.1

111. D-arabinose transport via proton symport (periplasm)
   H+ [periplasm] + D Arabinose [periplasm] → H+ [cytosol] + D Arabinose [cytosol]

112. D-arabinose transport via proton antiport (periplasm)
   H+ [periplasm] + D Arabinose [cytosol] → H+ [cytosol] + D Arabinose [periplasm]

113. Glutathione export via ABC system (cytoplasm to periplasm)
   ATP [cytosol] + Reduced glutathione [cytosol] + H2O [cytosol] → ADP [cytosol] + H+ [cytosol] + Phosphate [cytosol] + Reduced glutathione [periplasm]
   Genes: WP_027285065.1 and WP_027285066.1

114. Reduced glutathione via ABC system (periplasm)
   ATP [cytosol] + H2O [cytosol] + Reduced glutathione [periplasm] → ADP [cytosol] + Reduced glutathione [cytosol] + H+ [cytosol] + Phosphate [cytosol]
   Genes: WP_027285114.1 and WP_027285888.1 and WP_037301873.1 and WP_051213306.1

115. Indole transport via proton symport, irreversible (periplasm)
   H+ [cytosol] + Indole [cytosol] → H+ [periplasm] + Indole [periplasm]
   Genes: WP_027283786.1 or (WP_027283785.1 and WP_027283786.1) or (WP_027283785.1 and WP_027283786.1 and WP_051212504.1)

116. Indole transport via proton symport, reversible (periplasm)
   H+ [periplasm] + Indole [periplasm] ⇌ H+ [cytosol] + Indole [cytosol]

117. L-threonine transport via ABC system (periplasm)
   ATP [cytosol] + H2O [cytosol] + L-Threonine [periplasm] → ADP [cytosol] + H+ [cytosol] + Phosphate [cytosol] + L-Threonine [cytosol]
   Genes: WP_027283729.1 and WP_027283730.1 and WP_027284228.1 and WP_027284240.1 and WP_051212197.1

118. L-threonine efflux transport via proton antiport (periplasm)
   L-Threonine [cytosol] + H+ [periplasm] → H+ [cytosol] + L-Threonine [periplasm]

Genes: WP_027283647.1, WP_027285223.1, WP_084602654.1, WP_027284736.1, WP_027284738.1, WP_027285888.1, WP_051213306.1, WP_084602943.1, WP_037300012.1, WP_084602540.1, WP_027283635.1, WP_027283636.1, WP_027283637.1, WP_027283945.1, WP_051213223.1, WP_027285065.1, WP_027285066.1, WP_027284701.1, WP_027284702.1, WP_084602724.1, WP_027283771.1, WP_051212912.1, WP_027284770.1, WP_027283560.1, WP_027283562.1, WP_027283563.1, WP_084602533.1, WP_027283473.1, WP_027283224.1, WP_027283225.1, WP_051212279.1, WP_027285114.1, WP_037301873.1, WP_027284159.1, WP_027285830.1, WP_027285832.1, WP_084602926.1, WP_027283729.1, WP_027283730.1, WP_027284228.1, WP_027284240.1, WP_051212197.1, WP_027283786.1, WP_027283785.1, WP_051212504.1, WP_027284686.1, WP_027283731.1, WP_027283732.1, WP_027284225.1, WP_027284936.1, WP_027284360.1, WP_051212591.1, WP_084602983.1, WP_027283997.1, WP_027284841.1, WP_084602480.1, WP_084602689.1, WP_027284839.1, WP_027284840.1, WP_051212482.1, WP_051212449.1

Subsystem: Transport, Inner Membrane